# RNA biosynthesis > transcriptional regulation > Homeobox  transcription factor superfamily > transcription factor (HD-ZIP IV)

Organism: Davidia involucrata
Source: MapMan bin assignment (PLAZA 5.0)

Genes assigned to this bin (21):
Dinv02732, Dinv02733, Dinv07867, Dinv10270, Dinv16395, Dinv17824, Dinv19075, Dinv20026, Dinv28191, Dinv28237, Dinv28465, Dinv28993, Dinv28995, Dinv30481, Dinv32431, Dinv35192, Dinv38020, Dinv38522, Dinv39700, Dinv40728, Dinv43767

Identifier: 15.5.3.3
Parent bin: RNA biosynthesis > transcriptional regulation > Homeobox  transcription factor superfamily
